# Starch and sucrose metabolism - Methylobacter sp. S3L5C
KEGG pathway mesl00500
Organism: Methylobacter sp. S3L5C (Prokaryotes > Bacteria > other Gammaproteobacteria > Methylobacter)
Derived from the reference map by orthology, which does not show that the pathway is active here.
Class: Metabolism > Carbohydrate metabolism

## Trehalose biosynthesis, D-glucose-1P => trehalose (module M00565, complete in this genome)
Step 1: D-Glucose 1-phosphate => ADP-glucose. ATP + D-Glucose 1-phosphate <=> Diphosphate + ADP-glucose (R00948, EC 2.7.7.27). Catalysed by glucose-1-phosphate adenylyltransferase: glgC (KKZ03_13190), glgC (KKZ03_17070).
Step 2: ADP-glucose => Amylose. ADP-glucose + Amylose <=> ADP + Amylose (R02421, EC 2.4.1.21). Catalysed by starch synthase: glgA (KKZ03_07600), glgA (KKZ03_17060).
Step 3: Amylose <=> Starch (R02110, EC 2.4.1.18). Catalysed by 1,4-alpha-glucan branching enzyme: glgB (KKZ03_17065); 1,4-alpha-glucan branching enzyme: KKZ03_07175.
Step 4: Starch => Maltodextrin. Starch + n H2O <=> (n+1) Maltodextrin (R11261, EC 3.2.1.68). Catalysed by isoamylase: glgX (KKZ03_19825), glgX (KKZ03_08450).
Step 5: Maltodextrin <=> 1-alpha-D-[(1->4)-alpha-D-Glucosyl](n-1)-alpha-D-glucopyranoside (R01824, EC 5.4.99.15). Catalysed by (1->4)-alpha-D-glucan 1-alpha-D-glucosylmutase: treY (KKZ03_19815).
Step 6: 1-alpha-D-[(1->4)-alpha-D-Glucosyl](n-1)-alpha-D-glucopyranoside => alpha,alpha-Trehalose. 1-alpha-D-[(1->4)-alpha-D-Glucosyl](n-1)-alpha-D-glucopyranoside + H2O <=> alpha,alpha-Trehalose + Maltodextrin (R11256, EC 3.2.1.141). Catalysed by maltooligosyltrehalose trehalohydrolase: treZ (KKZ03_19820).

## Glycogen degradation, glycogen => glucose-6P (module M00855, partly present)
Step 1: Starch => D-Glucose 1-phosphate. Starch + Orthophosphate <=> Amylose + D-Glucose 1-phosphate (R02111, EC 2.4.1.1). Catalysed by glycogen phosphorylase: KKZ03_05990, KKZ03_09500, KKZ03_17930; 4-alpha-glucanotransferase: treY, malQ (KKZ03_17080).
Step 2: D-Glucose 1-phosphate <=> D-Glucose 6-phosphate (R08639, EC 5.4.2.2). Catalysed by phosphoglucomutase: KKZ03_02535.

## Further reactions
  D-Glucose 1-phosphate => UDP-glucose. UTP + D-Glucose 1-phosphate <=> Diphosphate + UDP-glucose (R00289, EC 2.7.7.9). Catalysed by UTP--glucose-1-phosphate uridylyltransferase: galU (KKZ03_18500).
  D-Glucose 1-phosphate => CDP-glucose. CTP + D-Glucose 1-phosphate <=> Diphosphate + CDP-glucose (R00956, EC 2.7.7.33). Catalysed by glucose-1-phosphate cytidylyltransferase: rfbF (KKZ03_04275).
  D-Glucose => D-Glucose 6-phosphate. ATP + D-Glucose <=> ADP + D-Glucose 6-phosphate (R00299, EC 2.7.1.2). Catalysed by glucokinase: glk (KKZ03_15975).
  D-Glucose 6-phosphate <=> D-Fructose 6-phosphate (R00771, EC 5.3.1.9). Catalysed by glucose-6-phosphate isomerase: KKZ03_05975, pgi (KKZ03_07930).
  D-Glucose 1-phosphate + ADP-glucose => alpha-Maltose 1-phosphate. ADP-glucose + D-Glucose 1-phosphate <=> ADP + alpha-Maltose 1-phosphate (R11530, EC 2.4.1.342). Catalysed by alpha-maltose-1-phosphate synthase: KKZ03_02045.
  alpha-Maltose 1-phosphate => Amylose. alpha-Maltose 1-phosphate + Amylose(n) <=> Orthophosphate + Amylose(n+2) (R09994, EC 2.4.99.16). Catalysed by starch synthase (maltosyl-transferring): KKZ03_19840.
  Cellobiose => D-Glucose. Cellobiose + H2O <=> 2 D-Glucose (R00306, EC 3.2.1.21). Catalysed by beta-glucosidase: KKZ03_05190.
  Cellulose => Cellodextrin. Cellulose + H2O <=> Cellulose + Cellodextrin (R11307, EC 3.2.1.4). Catalysed by endoglucanase: KKZ03_15660.
  Cellodextrin => Cellobiose + D-Glucose. Cellodextrin + (n-2) H2O <=> (n-2) D-Glucose + Cellobiose (R02887, EC 3.2.1.21). Catalysed by beta-glucosidase: KKZ03_05190.
  Cellodextrin <=> Cellobiose (R11308, EC 3.2.1.4). Catalysed by endoglucanase: KKZ03_15660.
  Starch <=> Dextrin + Maltose (R02112, EC 3.2.1.1). Catalysed by maltose alpha-D-glucosyltransferase / alpha-amylase: treS (KKZ03_19830).
  Maltose <=> alpha,alpha-Trehalose (R01557, EC 5.4.99.16). Catalysed by maltose alpha-D-glucosyltransferase / alpha-amylase: treS.
  Maltose 6'-phosphate => Maltose. Maltose 6'-phosphate + H2O <=> Maltose + Orthophosphate (R10486, EC 3.1.3.90). Catalysed by maltose 6'-phosphate phosphatase: KKZ03_17055, KKZ03_18015.
  Maltose => D-Glucose + Amylose. Amylose + n D-Glucose <=> n Maltose (R05196, EC 2.4.1.25). Catalysed by 4-alpha-glucanotransferase: treY, malQ.
  Maltodextrin => Maltose. Maltodextrin + H2O <=> Maltose (R11262, EC 3.2.1.1). Catalysed by maltose alpha-D-glucosyltransferase / alpha-amylase: treS.
  UDP-glucose => Sucrose 6'-phosphate. UDP-glucose + D-Fructose 6-phosphate <=> UDP + Sucrose 6'-phosphate (R00766, EC 2.4.1.14). Catalysed by sucrose-phosphate synthase: KKZ03_07365.
  D-Fructose => D-Fructose 6-phosphate. ATP + D-Fructose <=> ADP + D-Fructose 6-phosphate (R00760, EC 2.7.1.4). Catalysed by fructokinase: KKZ03_07355.
  Sucrose => D-Fructose + Amylose. Sucrose + Amylose <=> D-Fructose + Amylose (R01823, EC 2.4.1.4). Catalysed by amylosucrase: KKZ03_07350.
  1,3-beta-D-Glucan => D-Glucose. 1,3-beta-D-Glucan + H2O <=> D-Glucose + 1,3-beta-D-Glucan (R00308, EC 3.2.1.58). Catalysed by glucan 1,3-beta-glucosidase: KKZ03_04035.
  beta-D-Glucoside => D-Glucose. beta-D-Glucoside + H2O <=> D-Glucose + ROH (R03527, EC 3.2.1.21). Catalysed by beta-glucosidase: KKZ03_05190.

## Modules complete in this genome
  Trehalose biosynthesis, D-glucose-1P => trehalose (M00565)
  Glycogen biosynthesis, glucose-1P => glycogen/starch (M00854)
